Path2Models BMID000000141771: Taurine and hypotaurine metabolism
Organism: Ashbya gossypii (strain ATCC 10895 / CBS 109.51 / FGSC 9923 / NRRL Y-1056)
3 reactions and 4 genes.
The model assigns no subsystems; reactions are grouped by the KEGG pathway of their KEGG reaction, so a group may be only a fragment of its pathway. Arrows are two-way because the pipeline did not curate directions.

reaction | equation | compartment | EC | gene rule | PMID
MNXR32818_i: L-glutamate:NAD+ oxidoreductase (deaminating) | H2O + NAD(+) + L-glutamate <-> H(+) + NADH(2-) + NH4(+) + 2-oxoglutarate | intracellular | 1.4.1.2, 1.4.1.3, 1.4.1.4 | GDH2 or GLT1 | -
MNXR621_i: L-Alanine:NAD+ oxidoreductase (deaminating) | H2O + L-alanine zwitterion + NAD(+) <-> H(+) + NADH(2-) + NH4(+) + pyruvate | intracellular | 1.4.1.1 | ALT1 | -
MNXR59275_i: (5-L-glutamyl)-peptide:taurine 5-glutamyltransferase | taurine + (5-L-Glutamyl)-peptide <-> a peptide + 5-Glutamyl-taurine | intracellular | 2.3.2.2 | ECM38 | -

Genes: GDH2, GLT1, ECM38, ALT1